# Lipoic acid metabolism - Bartonella heixiaziensis
KEGG pathway bhx00785
Organism: Bartonella heixiaziensis (Prokaryotes > Bacteria > Alphaproteobacteria > Bartonella)
Projected from a reference pathway through KEGG orthologs, so not all of it need apply to this organism.
Only part of this genome's gene assignments is listed here.
Class: Metabolism > Metabolism of cofactors and vitamins

Glycine cleavage system (module M00621, partly present):
Step 1: Glycine + Lipoylprotein => [Protein]-S8-aminomethyldihydrolipoyllysine + CO2. Reaction R03425.
Step 2: [Protein]-S8-aminomethyldihydrolipoyllysine + Tetrahydrofolate <=> Dihydrolipoylprotein + 5,10-Methylenetetrahydrofolate + Ammonia (R04125, EC 2.1.2.10). Catalysed by glycine cleavage system T protein (aminomethyltransferase): gcvT (ACRPOS_006380).
Step 3: Dihydrolipoylprotein <=> Lipoylprotein. Dihydrolipoylprotein + NAD+ <=> Lipoylprotein + NADH + H+ (R03815, EC 1.8.1.4). Catalysed by dihydrolipoyl dehydrogenase: lpdA (ACRPOS_002315), lpdA (ACRPOS_008475).
Step 4: From the substrate of step 2: Glycine + Tetrahydrofolate => Ammonia + 5,10-Methylenetetrahydrofolate. Glycine + Tetrahydrofolate + NAD+ <=> 5,10-Methylenetetrahydrofolate + Ammonia + CO2 + NADH + H+ (R01221, EC 1.4.1.27). Catalysed by dihydrolipoyl dehydrogenase: lpdA; glycine cleavage system T protein (aminomethyltransferase): gcvT.

Further reactions:
- Enzyme N6-(dihydrolipoyl)lysine <=> Enzyme N6-(lipoyl)lysine. Enzyme N6-(dihydrolipoyl)lysine + NAD+ <=> Enzyme N6-(lipoyl)lysine + NADH + H+ (R07618, EC 1.8.1.4). Catalysed by dihydrolipoyl dehydrogenase: lpdA.
- [Dihydrolipoyllysine-residue succinyltransferase] S-glutaryldihydrolipoyllysine => Enzyme N6-(dihydrolipoyl)lysine + Glutaryl-CoA. Glutaryl-CoA + Enzyme N6-(dihydrolipoyl)lysine <=> CoA + [Dihydrolipoyllysine-residue succinyltransferase] S-glutaryldihydrolipoyllysine (R02571, EC 2.3.1.61). Catalysed by 2-oxoglutarate dehydrogenase E2 component (dihydrolipoamide succinyltransferase): odhB (ACRPOS_008480).
- [Dihydrolipoyllysine-residue succinyltransferase] S-succinyldihydrolipoyllysine => Succinyl-CoA + Enzyme N6-(dihydrolipoyl)lysine. Succinyl-CoA + Enzyme N6-(dihydrolipoyl)lysine <=> CoA + [Dihydrolipoyllysine-residue succinyltransferase] S-succinyldihydrolipoyllysine (R02570, EC 2.3.1.61). Catalysed by 2-oxoglutarate dehydrogenase E2 component (dihydrolipoamide succinyltransferase): odhB.
